EMBL GEMs Microbacterium oxydans BEL4b: Reactions with no subsystem
Organism: Microbacterium oxydans BEL4b
24 reactions and 13 genes.

reaction | equation | compartment | EC | gene rule | PMID
ASR2: Arsenate reductase (thioredoxin) | Arsenate + Reduced thioredoxin → Arsenite + H2O + Oxidized thioredoxin | cytosol | 1.20.4.4 | WP_045280688.1 | -
CYSTAi: Cysteine transaminase irreversible | L-Glutamate + Mercaptopyruvate → 2-Oxoglutarate + L-Cysteine | cytosol | 2.6.1.3 | WP_045279009.1 | -
CYSLY3: Cysteine lyase (nadph) | L-Cysteine + H+ + NADPH → L-Alanine + Hydrogen sulfide + NADP+ | cytosol | - | WP_045277510.1 | -
Growth: Biomass reaction | 0.000215957 10-Formyltetrahydrofolate + 0.497466 L-Alanine + 0.000215957 S-Adenosyl-L-methionine + 0.286451 L-Arginine + 0.233442 L-Asparagine + 0.233442 L-Aspartate + 52.4155 ATP + 0.00504062 Calcium + 0.00504062 Chloride + 0.000557809 CoA + 9.68419e-05 Co2+ + 0.129292 CTP + 0.000686609 Cu2+ + 0.0886878 L-Cysteine + 0.0253397 DATP + 0.0261638 DCTP + 0.0261638 DGTP + 0.0253397 DTTP + 0.000215957 FAD + 0.00650293 Fe2+ + 0.00756142 Fe3+ + 0.254849 L-Glutamine + 0.254849 L-Glutamate + 0.59329 Glycine + 0.208303 GTP + 47.0666 H2O + 0.0917461 L-Histidine + 0.281354 L-Isoleucine + 0.189029 Potassium + 0.436303 L-Leucine + 0.332324 L-Lysine + 0.148832 L-Methionine + 0.00840103 Magnesium + 0.000215957 5,10-Methylenetetrahydrofolate + 0.000669178 Mn2+ + 9.68419e-05 Menaquinol 8 + 0.00177318 NAD+ + 0.000432883 NADP+ + 0.179414 L-Phenylalanine + 0.214074 L-Proline + 0.000215957 Pyridoxal 5'-phosphate + 0.000215957 Riboflavin + 0.208977 L-Serine + 0.004201 Sulfate + 0.000215957 5,6,7,8-Tetrahydrofolate + 0.000215957 Thiamine diphosphate + 0.245675 L-Threonine + 0.0550478 L-Tryptophan + 0.133541 L-Tyrosine + 0.0968419 Undecaprenyl-diphospho-N-acetylmuramoyl-(N-acetylglucosamine)-L-ala-D-glu-meso-2,6-diaminopimeloyl-D-ala-D-ala + 0.139553 UTP + 0.409798 L-Valine + 0.000330231 Zinc → 52.2462 ADP + 52.2462 H+ + 52.242 Phosphate + 0.749462 Diphosphate | cytosol | - | - | -
SCYSSL_1: SCYSSL | 2 Reduced glutathione + S-Sulfo-L-cysteine ⇌ L-Cysteine + Oxidized glutathione + H+ + Sulfite | cytosol | - | - | -
CYSTS_2: Cystathionine b synthase | L-Homocysteine + L-Serine → H2O + L Cystathionine | cytosol | - | - | -
CYSTGL_1: Cystathionine g lyase | H2O + L Cystathionine → 2-Oxobutanoate + L-Cysteine + Ammonium | cytosol | - | WP_045278423.1 | -
ECOAH5_2: 3 hydroxyacyl CoA dehydratase  3 hydroxydodecanoyl CoA | (S)-3-Hydroxydodecanoyl-CoA ⇌ H2O + Trans Dodec 2 enoyl CoA | cytosol | - | WP_045277630.1 | -
FLDO: NAD(P)H-flavin oxidoreductase | Reduced FMN + NADP+ → FMN + H+ + NADPH | cytosol | 1.5.1.39 | WP_045278138.1 | -
HACD1_2: 3 hydroxyacyl CoA dehydrogenase  acetoacetyl CoA | Acetoacetyl-CoA + H+ + NADH ⇌ NAD+ + S 3 Hydroxybutyryl CoA | cytosol | - | WP_045277629.1 | -
ECOAH1_2: 3 hydroxyacyl CoA dehydratase  3 hydroxybutanoyl CoA | S 3 Hydroxybutyryl CoA ⇌ Crotonoyl-CoA + H2O | cytosol | - | WP_045277630.1 | -
HOPNTAL3 | 4-Hydroxy-2-oxopentanoate → Acetaldehyde + Pyruvate | cytosol | 4.1.3.39 | - | -
KARA1i: Acetohydroxy acid isomeroreductase | (S)-2-Acetolactate + H+ + NADPH → (R)-2,3-Dihydroxy-3-methylbutanoate + NADP+ | cytosol | 1.1.1.86 | WP_045280448.1 | -
KAT2: 3-ketoacyl-CoA thiolase | 3-Oxohexanoyl-CoA + CoA → Acetyl-CoA + Butanoyl-CoA | cytosol | 2.3.1.9 | WP_045280201.1 | -
HMGCOASi: Hydroxymethylglutaryl CoA synthase (ir) | Acetoacetyl-CoA + Acetyl-CoA + H2O → CoA + H+ + Hydroxymethylglutaryl CoA | cytosol | 2.3.3.10 | - | -
KAT3: 3-ketoacyl-CoA thiolase | 3-Oxooctanoyl-CoA + CoA → Acetyl-CoA + Hexanoyl-CoA (n-C6:0CoA) | cytosol | 2.3.1.9 | WP_045280201.1 | -
KAT4: 3-ketoacyl-CoA thiolase | 3-Oxodecanoyl-CoA + CoA → Acetyl-CoA + Octanoyl-CoA (n-C8:0CoA) | cytosol | 2.3.1.9 | WP_045280201.1 | -
KAT5: 3-ketoacyl-CoA thiolase | 3-Oxododecanoyl-CoA + CoA → Acetyl-CoA + Decanoyl-CoA (n-C10:0CoA) | cytosol | 2.3.1.9 | WP_045280201.1 | -
KAT6: 3-ketoacyl-CoA thiolase | 3-Oxotetradecanoyl-CoA + CoA → Acetyl-CoA + Dodecanoyl-CoA (n-C12:0CoA) | cytosol | 2.3.1.9 | WP_045280201.1 | -
KAT7: 3-ketoacyl-CoA thiolase | 3-Oxohexadecanoyl-CoA + CoA → Acetyl-CoA + Tetradecanoyl-CoA (n-C14:0CoA) | cytosol | 2.3.1.9 | WP_045280201.1 | -
NCTPPRT: Nicotinate phosphoribosyltransferase | Nicotinate D-ribonucleotide + Diphosphate ⇌ H+ + Nicotinate + 5-Phospho-alpha-D-ribose 1-diphosphate | cytosol | - | WP_045279773.1 | -
PGK_1: Phosphoglycerate kinase | 3-Phospho-D-glyceroyl phosphate + ADP ⇌ 3-Phospho-D-glycerate + ATP | cytosol | - | WP_045280003.1 | -
PGM_1: Phosphoglycerate mutase | 3-Phospho-D-glycerate ⇌ D-Glycerate 2-phosphate | cytosol | 5.4.2.12 | WP_045280321.1 | -
PPGKr | D-Glucose 6-phosphate + H2O → D-Glucose + Phosphate | cytosol | 3.1.3.9 | WP_045280163.1 | -